IMP biosynthesis via de novo pathway in Desulfosarcina ovata subsp. ovata

Class: Purine metabolism. Proteins placed by automatic annotation (unreviewed entries).

Sub-pathway: 5-amino-1-(5-phospho-D-ribosyl)imidazole-4-carboxamide from 5-amino-1-(5-phospho-D-ribosyl)imidazole-4-carboxylate
Step 1 of 2: phosphoribosylaminoimidazolesuccinocarboxamide synthase (EC 6.3.2.6). Genes: purC (DSCOOX_05850, A0A5K8A4D7)
  5-amino-1-(5-phospho-D-ribosyl)imidazole-4-carboxylate + L-aspartate + ATP = (2S)-2-[5-amino-1-(5-phospho-beta-D-ribosyl)imidazole-4-carboxamido]succinate + ADP + phosphate + 2 H(+) [RHEA:22628]
Step 2 of 2: adenylosuccinate lyase (EC 4.3.2.2). Genes: purB (DSCOOX_33440, A0A5K8ADU4)
  (2S)-2-[5-amino-1-(5-phospho-beta-D-ribosyl)imidazole-4-carboxamido]succinate = 5-amino-1-(5-phospho-beta-D-ribosyl)imidazole-4-carboxamide + fumarate [RHEA:23920]
  N(6)-(1,2-dicarboxyethyl)-AMP = fumarate + AMP [RHEA:16853]

Sub-pathway: N(1)-(5-phospho-D-ribosyl)glycinamide from 5-phospho-alpha-D-ribose 1-diphosphate
Step 1 of 2: amidophosphoribosyltransferase (EC 2.4.2.14). Genes: purF (DSCOOX_35610, A0A5K8ACV0)
  5-phospho-beta-D-ribosylamine + L-glutamate + diphosphate = 5-phospho-alpha-D-ribose 1-diphosphate + L-glutamine + H2O [RHEA:14905]
Step 2 of 2: phosphoribosylamine--glycine ligase (EC 6.3.4.13); 5-(carboxyamino)imidazole ribonucleotide mutase (EC 5.4.99.18). Genes: purE (DSCOOX_63990, A0A5K8AL08)
  5-phospho-beta-D-ribosylamine + glycine + ATP = N(1)-(5-phospho-beta-D-ribosyl)glycinamide + ADP + phosphate + H(+) [RHEA:17453]
  5-carboxyamino-1-(5-phospho-D-ribosyl)imidazole + H(+) = 5-amino-1-(5-phospho-D-ribosyl)imidazole-4-carboxylate [RHEA:13193]

Sub-pathway: N(2)-formyl-N(1)-(5-phospho-D-ribosyl)glycinamide from N(1)-(5-phospho-D-ribosyl)glycinamide (10-formyl THF route)
Step 1 of 1: phosphoribosylglycinamide formyltransferase 1 (EC 2.1.2.2). Genes: purN (DSCOOX_51200, A0A5K8AJ89)
  N(1)-(5-phospho-beta-D-ribosyl)glycinamide + (6R)-10-formyltetrahydrofolate = N(2)-formyl-N(1)-(5-phospho-beta-D-ribosyl)glycinamide + (6S)-5,6,7,8-tetrahydrofolate + H(+) [RHEA:15053]

Sub-pathway: 5-amino-1-(5-phospho-D-ribosyl)imidazole from N(2)-formyl-N(1)-(5-phospho-D-ribosyl)glycinamide
Step 1 of 2: phosphoribosylformylglycinamidine synthase (EC 6.3.5.3). Genes: purSL (DSCOOX_66700, A0A5K8ANP3)
  N(2)-formyl-N(1)-(5-phospho-beta-D-ribosyl)glycinamide + L-glutamine + ATP + H2O = 2-formamido-N(1)-(5-O-phospho-beta-D-ribosyl)acetamidine + L-glutamate + ADP + phosphate + H(+) [RHEA:17129]
Step 2 of 2: phosphoribosylformylglycinamidine cyclo-ligase (EC 6.3.3.1). Genes: purM (DSCOOX_25420, A0A5K8A9T6)
  2-formamido-N(1)-(5-O-phospho-beta-D-ribosyl)acetamidine + ATP = 5-amino-1-(5-phospho-beta-D-ribosyl)imidazole + ADP + phosphate + H(+) [RHEA:23032]
